Organism: Physcomitrium patens
Source: MapMan bin assignment (MapMan store resource 542)

Genes assigned to this bin (2):
- pp3c19_21510v3.1
- pp3c22_1990v3.1

MapMan bin: Cytoskeleton organisation > microtubular network > microtubule dynamics > regulatory E3 ubiquitin ligase (MREL/JUL)
Identifier: 20.1.5.3
Parent bin: Cytoskeleton organisation > microtubular network > microtubule dynamics
